adenosylcobalamin salvage from cobalamin in Paragemmobacter aquarius
Subsystem of Gemmobacter-aquarius (paromita98/RECONSTRUCTION-OF-GENOME-SCALE-METABOLIC-MODEL), a genome-scale metabolic model of Paragemmobacter aquarius. It holds 4 reactions.

1. ATP:cob(I)yrinic acid-a,c-diamide Cobeta-adenosyltransferase (rxn03535_c0), EC 2.5.1.17
   ATP + Cob(I)yrinate diamide ⇌ Triphosphate + Adenosyl cobyrinate diamide  (cytosol)

2. ATP:cobinamide Cobeta-adenosyltransferase (rxn05029_c0), EC 2.5.1.17
   ATP + Cobinamide ⇌ Triphosphate + Adenosyl cobinamide  (cytosol)

3. ATP:cob(I)alamin Co-beta-adenosyltransferase (rxn08194_c0), EC 2.5.1.17
   ATP + Cbl ⇌ Triphosphate + Calomide  (cytosol)

4. cob(I)alamin adenosyltransferase (rxn10091_c0), EC 2.5.1.17
   H2O + ATP + Cbl → PPi + Phosphate + H+ + Calomide  (cytosol)